Vesicle trafficking > Golgi-ER retrograde trafficking > vesicle tethering > COG tethering complex > component COG1
Chenopodium quinoa, MapMan bin assignment (PLAZA 5.0)

Identifier: 22.2.3.1.1
Parent bin: Vesicle trafficking > Golgi-ER retrograde trafficking > vesicle tethering > COG tethering complex

Genes assigned to this bin (2):
- LOC110701032 (conserved oligomeric Golgi complex subunit 1-like)
- LOC110736361 (conserved oligomeric Golgi complex subunit 1-like)
